Alpha-ribazole biosynthesis in Roseospira visakhapatnamensis

Class: Nucleoside biosynthesis. Proteins placed by automatic annotation (unreviewed entries).

Sub-pathway: alpha-ribazole from 5,6-dimethylbenzimidazole
Step 1 of 2: nicotinate-nucleotide--dimethylbenzimidazole phosphoribosyltransferase (EC 2.4.2.21). Genes: cobT (GGD89_000858, A0A7W6RC85)
  5,6-dimethylbenzimidazole + nicotinate beta-D-ribonucleotide = alpha-ribazole 5'-phosphate + nicotinate + H(+) [RHEA:11196]
